Organism: Brassica rapa
Source: MapMan bin assignment (PLAZA 5.0)

Genes assigned to this bin (3):
- BraA10t42834Z
- BraA03t10956Z
- BraA04t17812Z

MapMan bin: RNA processing > pre-mRNA splicing > U2-type-intron-specific major spliceosome > U2 small nuclear ribonucleoprotein particle (snRNP) > pre-mRNA splicing factor (PHF5)
Identifier: 16.2.1.2.5
Parent bin: RNA processing > pre-mRNA splicing > U2-type-intron-specific major spliceosome > U2 small nuclear ribonucleoprotein particle (snRNP)
